Organism: Sandarakinorhabdus cyanobacteriorum. Proteins placed by automatic annotation (unreviewed entries).

Sub-pathway: menaquinol from 1,4-dihydroxy-2-naphthoate
Step 2 of 2: demethylmenaquinone methyltransferase (EC 2.1.1.163); 2-methoxy-6-polyprenyl-1,4-benzoquinol methylase (EC 2.1.1.201). Genes: ubiE (CHU93_05240, A0A255YPK7)
  a 2-demethylmenaquinol + S-adenosyl-L-methionine = a menaquinol + S-adenosyl-L-homocysteine + H(+) [RHEA:42640]
  a 2-methoxy-6-(all-trans-polyprenyl)benzene-1,4-diol + S-adenosyl-L-methionine = a 5-methoxy-2-methyl-3-(all-trans-polyprenyl)benzene-1,4-diol + S-adenosyl-L-homocysteine + H(+) [RHEA:28286]

Pathway: menaquinone biosynthesis (quinol/quinone metabolism) in Sandarakinorhabdus cyanobacteriorum.
